Pathway: Inositol phosphate metabolism - Aliiglaciecola sp. LCG003
KEGG pathway alii00562
Organism: Aliiglaciecola sp. LCG003 (Prokaryotes > Bacteria > other Gammaproteobacteria > Aliiglaciecola)
Projected from a reference pathway through KEGG orthologs, so not all of it need apply to this organism.
Class: Metabolism > Carbohydrate metabolism

Reactions:
1D-myo-Inositol 3-phosphate => myo-Inositol. 1D-myo-Inositol 3-phosphate + H2O <=> myo-Inositol + Orthophosphate (R01187, EC 3.1.3.25). Catalysed by myo-inositol-1(or 4)-monophosphatase: suhB (QR722_13935).
Inositol 1-phosphate => myo-Inositol. Inositol 1-phosphate + H2O <=> myo-Inositol + Orthophosphate (R01185, EC 3.1.3.25). Catalysed by myo-inositol-1(or 4)-monophosphatase: suhB.
3-Oxopropanoate => Acetyl-CoA. 3-Oxopropanoate + CoA + NAD+ <=> Acetyl-CoA + CO2 + NADH + H+ (R00705, EC 1.2.1.18, 1.2.1.27). Catalysed by malonate-semialdehyde dehydrogenase (acetylating) / methylmalonate-semialdehyde dehydrogenase: QR722_08105.
3-Oxopropanoate => Acetyl-CoA. 3-Oxopropanoate + CoA + NADP+ <=> Acetyl-CoA + CO2 + NADPH + H+ (R00706, EC 1.2.1.18). Catalysed by malonate-semialdehyde dehydrogenase (acetylating) / methylmalonate-semialdehyde dehydrogenase: QR722_08105.
Glycerone phosphate => D-Glyceraldehyde 3-phosphate. D-Glyceraldehyde 3-phosphate <=> Glycerone phosphate (R01015, EC 5.3.1.1). Catalysed by triosephosphate isomerase (TIM): tpiA (QR722_10560).
myo-Inositol 4-phosphate => myo-Inositol. myo-Inositol 4-phosphate + H2O <=> myo-Inositol + Orthophosphate (R01186, EC 3.1.3.25). Catalysed by myo-inositol-1(or 4)-monophosphatase: suhB.
